MapMan bin: RNA processing > RNA 3'-end processing > mRNA polyadenylation > Cleavage and Polyadenylation Specificity Factor (CPSF) complex > nuclease component CPSF73-II
Species: Triticum dicoccoides
Database: MapMan bin assignment (PLAZA 5.0)
Identifier: 16.3.1.2.4
Parent bin: RNA processing > RNA 3'-end processing > mRNA polyadenylation > Cleavage and Polyadenylation Specificity Factor (CPSF) complex

Genes assigned to this bin (2):
- LOC119309333 (cleavage and polyadenylation specificity factor subunit 3-II-like)
- LOC119301506 (cleavage and polyadenylation specificity factor subunit 3-II-like)
